UMP biosynthesis via de novo pathway in Emergomyces africanus

Class: Pyrimidine metabolism. Proteins placed by automatic annotation (unreviewed entries).

Sub-pathway: (S)-dihydroorotate from bicarbonate
Step 2 of 3: aspartate carbamoyltransferase (EC 2.1.3.2); carbamoyl-phosphate synthase (glutamine-hydrolyzing) (EC 6.3.5.5); carbamoyl-phosphate synthase (ammonia) (EC 6.3.4.16); glutaminase (EC 3.5.1.2). Genes: ACJ72_06317 (A0A1B7NRF0)
  carbamoyl phosphate + L-aspartate = N-carbamoyl-L-aspartate + phosphate + H(+) [RHEA:20013]
  hydrogencarbonate + L-glutamine + 2 ATP + H2O = carbamoyl phosphate + L-glutamate + 2 ADP + phosphate + 2 H(+) [RHEA:18633]
  hydrogencarbonate + NH4(+) + 2 ATP = carbamoyl phosphate + 2 ADP + phosphate + 2 H(+) [RHEA:18029]
  L-glutamine + H2O = L-glutamate + NH4(+) [RHEA:15889]

Sub-pathway: UMP from orotate
Step 1 of 2: orotate phosphoribosyltransferase (EC 2.4.2.10). Genes: ACJ72_02173 (A0A1B7P357)
  orotidine 5'-phosphate + diphosphate = orotate + 5-phospho-alpha-D-ribose 1-diphosphate [RHEA:10380]
Step 2 of 2: orotidine-5'-phosphate decarboxylase (EC 4.1.1.23). Genes: ACJ72_06713 (A0A1B7NQ76)
  orotidine 5'-phosphate + H(+) = UMP + CO2 [RHEA:11596]

Not placed at a step:
Other members. Genes: ACJ72_01489 (A0A1B7P531)
